Bacillus mycoides SIN2.2
========================

Carbohydrate-active enzymes of this genome, by CAZy family (locus or protein name [GenBank protein]).
Taxonomy ID: 1405
Lineage: cellular organisms; Bacteria; Bacillati; Bacillota; Bacilli; Caryophanales; Bacillaceae; Bacillus; Bacillus cereus group
Glycoside Hydrolases (GH) in 37 proteins; GlycosylTransferases (GT) in 62 proteins; Carbohydrate Esterases (CE) in 15 proteins; Auxiliary Activitys (AA) in 3 proteins; Carbohydrate-Binding Modules (CBM) in 14 proteins

GH1 (3): QRE63_15565 [WJE62113.1]; QRE63_19295 [WJE62787.1]; QRE63_19260 [WJE62781.1]
GH3 (1): QRE63_15285 [WJE62061.1]
GH4 (1): QRE63_26675 (CelF) [WJE64146.1]
GH5 (1): QRE63_29855 [WJE67546.1]
GH13 (5): QRE63_17615 (AmyS) [WJE62469.1]; QRE63_20810 [WJE63073.1]; QRE63_06130 [WJE65480.1]; QRE63_02135 [WJE64784.1]; QRE63_03370 (TreC) [WJE64999.1]
GH14+CBM20 (1): QRE63_32725 [WJE67756.1]
GH18 (2): QRE63_18150 [WJE62573.1]; QRE63_19050 [WJE62740.1]
GH18+CE4+GT2 (1): QRE63_32145 [WJE67656.1]
GH23 (4): QRE63_08795 [WJE65977.1]; QRE63_31745 [WJE67835.1]; QRE63_17270 [WJE62408.1]; QRE63_30755 [WJE67364.1]
GH25 (4): QRE63_18645 [WJE62664.1]; QRE63_19525 [WJE62831.1]; QRE63_31090 [WJE67424.1]; QRE63_11985 [WJE66569.1]
GH73 (2): QRE63_29095 [WJE67282.1]; QRE63_09295 [WJE66069.1]
GH113 (1): QRE63_16295 [WJE62240.1]
GH126 (1): QRE63_26745 [WJE64160.1]
GH170 (3): QRE63_04420 [WJE65170.1]; QRE63_04270 [WJE65141.1]; QRE63_04240 [WJE65135.1]
GHnc (3): QRE63_27145 [WJE64236.1]; QRE63_30975 [WJE67405.1]; QRE63_10160 [WJE66225.1]
GT1 (3): QRE63_14345 [WJE61884.1]; QRE63_10670 [WJE66322.1]; QRE63_13855 [WJE66899.1]
GT2 (16): QRE63_04620 [WJE65209.1]; QRE63_31145 [WJE67431.1]; QRE63_27165 [WJE64240.1]; QRE63_08415 [WJE65911.1]; QRE63_27980 [WJE64393.1]; QRE63_06420 [WJE65537.1]; QRE63_31140 [WJE67647.1]; QRE63_28805 [WJE67148.1]; QRE63_26820 [WJE64175.1]; QRE63_04625 [WJE65210.1]; QRE63_06400 [WJE65533.1]; QRE63_27130 [WJE64233.1]; QRE63_27990 [WJE64395.1]; QRE63_27005 [WJE64208.1]; QRE63_28005 [WJE64398.1]; QRE63_27185 [WJE64244.1]
GT2+GT2 (2): QRE63_02500 [WJE64851.1]; QRE63_02515 [WJE66933.1]
GT4 (15): QRE63_28100 (PelG) (fragment) [WJE64416.1]; QRE63_27010 [WJE64209.1]; QRE63_27225 [WJE64252.1]; QRE63_28620 [WJE67120.1]; QRE63_28600 [WJE67201.1]; QRE63_27150 [WJE64237.1]; QRE63_27170 [WJE64241.1]; QRE63_08145 (BshA) [WJE65862.1]; QRE63_27950 [WJE64388.1]; QRE63_27200 [WJE64247.1]; QRE63_27155 [WJE64238.1]; QRE63_24470 [WJE63766.1]; QRE63_27195 [WJE64246.1]; QRE63_08420 [WJE65912.1]; QRE63_27025 [WJE64212.1]
GT4+GT2 (1): QRE63_01635 [WJE64698.1]
GT5 (1): QRE63_25055 (GlgA) [WJE67079.1]
GT26 (1): QRE63_27945 [WJE64387.1]
GT28 (4): QRE63_20285 (MurG) [WJE62975.1]; QRE63_22035 [WJE63300.1]; QRE63_02535 [WJE64857.1]; QRE63_19190 [WJE62768.1]
GT32 (1): QRE63_27175 [WJE64242.1]
GT35 (1): QRE63_25050 (GlgP) [WJE63875.1]
GT51 (6): QRE63_02860 [WJE64903.1]; QRE63_05735 [WJE65406.1]; QRE63_08210 [WJE65874.1]; QRE63_12040 [WJE66579.1]; QRE63_07725 [WJE65783.1]; QRE63_27735 [WJE64348.1]
GT101 (1): QRE63_27135 [WJE64234.1]
GT119 (5): QRE63_06395 [WJE65532.1]; QRE63_20290 (SpovE) [WJE62976.1]; QRE63_20470 [WJE63007.1]; QRE63_05575 [WJE65378.1]; QRE63_21550 [WJE63210.1]
GT121 (1): QRE63_08410 [WJE65910.1]
GT122 (1): QRE63_27180 [WJE64243.1]
GTnc (1): QRE63_31175 (PseG) [WJE67436.1]
CE4 (12): QRE63_00870 (PdaB) [WJE64592.1]; QRE63_10120 [WJE66217.1]; QRE63_32020 [WJE67884.1]; QRE63_10170 [WJE66227.1]; QRE63_15025 [WJE62014.1]; QRE63_26650 [WJE64141.1]; QRE63_18200 (PdaB) [WJE62582.1]; QRE63_02410 (PdaA) [WJE64833.1]; QRE63_19755 [WJE62876.1]; QRE63_29460 [WJE67634.1]; QRE63_15945 [WJE62184.1]; QRE63_09380 [WJE66084.1]
CE9 (1): QRE63_21025 (NagA) [WJE67056.1]
CE14 (1): QRE63_08140 (Bshb1) [WJE65861.1]
AA10 (1): QRE63_14470 [WJE61907.1]
AA10+CBM5 (2): QRE63_14335 [WJE61883.1]; QRE63_13055 [WJE66755.1]
CBM32 (1): QRE63_31465 [WJE67483.1]
CBM34+GH13 (1): QRE63_20805 [WJE63072.1]
CBM41+CBM48+GH13 (1): QRE63_13400 (PulA) [WJE66819.1]
CBM48+GH13 (1): QRE63_25070 (GlgB) [WJE63878.1]
CBM50 (4): QRE63_07885 [WJE65813.1]; QRE63_22860 (SafA) [WJE63462.1]; QRE63_23020 (SpoviD) [WJE63494.1]; QRE63_07850 [WJE65807.1]
CBM68+CBM48+GH13 (1): QRE63_24190 (PulA) [WJE63711.1]